Monobactam biosynthesis - Thiolapillus brandeum
KEGG pathway tbn00261
Organism: Thiolapillus brandeum (Prokaryotes > Bacteria > other Gammaproteobacteria > Thiolapillus)
Projected from a reference pathway through KEGG orthologs, so not all of it need apply to this organism.
Class: Metabolism > Biosynthesis of other secondary metabolites

Reactions
- L-Aspartate => 4-Phospho-L-aspartate. ATP + L-Aspartate <=> ADP + 4-Phospho-L-aspartate (R00480, EC 2.7.2.4). Catalysed by aspartate kinase: TBH_C1935.
- Sulfate => Adenylyl sulfate. ATP + Sulfate <=> Diphosphate + Adenylyl sulfate (R00529, EC 2.7.7.4). Catalysed by sulfate adenylyltransferase: TBH_C1496.
- Pyruvate + L-Aspartate 4-semialdehyde => (2S,4S)-4-Hydroxy-2,3,4,5-tetrahydrodipicolinate. L-Aspartate 4-semialdehyde + Pyruvate <=> (2S,4S)-4-Hydroxy-2,3,4,5-tetrahydrodipicolinate + H2O (R10147, EC 4.3.3.7). Catalysed by 4-hydroxy-tetrahydrodipicolinate synthase: TBH_C2108.
- (2S,4S)-4-Hydroxy-2,3,4,5-tetrahydrodipicolinate => 2,3,4,5-Tetrahydrodipicolinate. 2,3,4,5-Tetrahydrodipicolinate + NAD+ + H2O <=> (2S,4S)-4-Hydroxy-2,3,4,5-tetrahydrodipicolinate + NADH + H+ (R04198, EC 1.17.1.8). Catalysed by 4-hydroxy-tetrahydrodipicolinate reductase: TBH_C1511.
- (2S,4S)-4-Hydroxy-2,3,4,5-tetrahydrodipicolinate => 2,3,4,5-Tetrahydrodipicolinate. 2,3,4,5-Tetrahydrodipicolinate + NADP+ + H2O <=> (2S,4S)-4-Hydroxy-2,3,4,5-tetrahydrodipicolinate + NADPH + H+ (R04199, EC 1.17.1.8). Catalysed by 4-hydroxy-tetrahydrodipicolinate reductase: TBH_C1511.

Other genes on the map
- TBH_C1286: aspartate-semialdehyde dehydrogenase [K00133; EC 1.2.1.11]
